# Polycomb repressive complex - Anopheles stephensi (Asian malaria mosquito)
KEGG pathway aste03083
Organism: Anopheles stephensi (Asian malaria mosquito) (Eukaryotes > Animals > Insects > Diptera)
The steps and any description are KEGG's general ones. This genome's genes are matched to them by orthology.
Class: Genetic Information Processing > Chromosome

[Genes]
E(z) (118510092): histone-lysine N-methyltransferase E(z) isoform X1 [K11430; EC 2.1.1.356]
escl (118512525): polycomb protein eed [K11462]
Su(z)12 (118505774): polycomb protein suz12-A [K11463]
Caf1-55 (118505832): probable histone-binding protein Caf1 [K10752]
Pcl (118503260): uncharacterized protein LOC118503260 isoform X1 [K11485]
Jarid2 (118512879): mucin-19 [K11478]
calypso (118508024): ubiquitin carboxyl-terminal hydrolase calypso [K08588; EC 3.4.19.12]
sxc (118509458): UDP-N-acetylglucosamine--peptide N-acetylglucosaminyltransferase 110 kDa subunit isoform X1 [K09667; EC 2.4.1.255]
Hcf (118512349): host cell factor isoform X1 [K14966]
118510834: transcription factor YY2-like [K09201]
118516055: mucin-5AC isoform X1 [K23219]
118504745: forkhead box protein K2-like [K09404]
118514425: forkhead box protein K1-like [K09404]
Sce (118505583): E3 ubiquitin-protein ligase RING1 isoform X1 [K10695; EC 2.3.2.27]
118503009: polyhomeotic-proximal chromatin protein-like [K11456]
Scm (118502782): polycomb protein Scm [K11461]
118514148: aurora kinase B-like [K11479; EC 2.7.11.1]
eff (118502732): ubiquitin-conjugating enzyme E2-17 kDa [K06689; EC 2.3.2.23]
Usp16-45 (118512350): ubiquitin carboxyl-terminal hydrolase 45 [K11844; EC 3.4.19.12]
RYBP (118510962): YY1-associated factor 2 [K11468]
Kdm2 (118506625): jmjC domain-containing histone demethylation protein 1 [K10276; EC 1.14.11.27]
118511765: S-phase kinase-associated protein 1-like [K03094]
Usp7 (118511687): ubiquitin carboxyl-terminal hydrolase 7 [K11838; EC 3.4.19.12]
l(3)73Ah (118507596): polycomb group RING finger protein 3 [K11488]
CkIIbeta (118507316): casein kinase II subunit beta isoform X1 [K03115]
wap (118507830): DDB1- and CUL4-associated factor 7 isoform X1 [K11805]
118506087: testis-expressed protein 10 homolog [K14827]
118516521: testis-expressed protein 10 homolog [K14827]
nej (118509015): CREB-binding protein isoform X1 [K04498; EC 2.3.1.48]
Dp (118517697): uncharacterized protein LOC118517697 [K04683]
Max (118508286): protein max [K04453]
wds (118505519): WD repeat-containing protein 5 [K14963]
HDAC1 (118509836): histone deacetylase HDAC1 [K06067; EC 3.5.1.98]
